Biotin biosynthesis in Pyrobaculum aerophilum IM2

Genome GCF_000007225.1 (Crenarchaeota); 1 of 8 orthologous groups present.

- UbiE, Ubiquinone/menaquinone biosynthesis C-methylase UbiE/MenG (COG2226): PAE_RS02995 (WP_011007601.1, 184 aa), PAE_RS03800 (WP_011007768.1, 183 aa), PAE_RS03995 (WP_011007809.1, 163 aa), PAE_RS07780 (WP_011008590.1, 227 aa), PAE_RS09390 (WP_011008918.1, 205 aa), PAE_RS10040 (WP_011009051.1, 259 aa), PAE_RS10970 (WP_011009231.1, 249 aa), PAE_RS11500 (WP_011009333.1, 139 aa)
Not found in this genome: CypX (COG2124), BioW (COG1424), BioF (COG0156), BioA (COG0161), BioD (COG0132), BioB (COG0502), BirA2 (COG0340)
